Acetyl-CoA biosynthesis in Berryella intestinalis

Class: Metabolic intermediate biosynthesis. Proteins placed by automatic annotation (unreviewed entries).

Sub-pathway: acetyl-CoA from acetate
Step 1 of 2: acetate kinase (EC 2.7.2.1). Genes: ackA (JI75_03660, A0A0A8B4Z3)
  acetate + ATP = acetyl phosphate + ADP [RHEA:11352]
